Cyanoamino acid metabolism - Prevotella fusca
KEGG pathway pfus00460
Organism: Prevotella fusca (Prokaryotes > Bacteria > Bacteroidota > Prevotella)
Derived from the reference map by orthology, which does not show that the pathway is active here.
Class: Metabolism > Metabolism of other amino acids

Reactions:
L-Aspartate => L-Asparagine. ATP + L-Aspartate + Ammonia <=> AMP + Diphosphate + L-Asparagine (R00483, EC 6.3.1.1). Catalysed by aspartate--ammonia ligase: ADJ77_01560.
L-Asparagine => L-Aspartate. L-Asparagine + H2O <=> L-Aspartate + Ammonia (R00485, EC 3.5.1.1). Catalysed by L-asparaginase: ADJ77_08720.
Dhurrin => (S)-4-Hydroxymandelonitrile. Dhurrin + H2O <=> (S)-4-Hydroxymandelonitrile + beta-D-Glucose (R10035, EC 3.2.1.21). Catalysed by beta-glucosidase: ADJ77_01630.
Glycine <=> L-Serine. 5,10-Methylenetetrahydrofolate + Glycine + H2O <=> Tetrahydrofolate + L-Serine (R00945, EC 2.1.2.1). Catalysed by glycine hydroxymethyltransferase: glyA (ADJ77_02575).
Prunasin => Mandelonitrile. Prunasin + H2O <=> Mandelonitrile + D-Glucose (R02558, EC 3.2.1.21). Catalysed by beta-glucosidase: ADJ77_01630.
Amygdalin => Prunasin. Prunasin + D-Glucose <=> Amygdalin + H2O (R02985, EC 3.2.1.21). Catalysed by beta-glucosidase: ADJ77_01630.
Lotaustralin => (2R)-2-Hydroxy-2-methylbutanenitrile. Lotaustralin + H2O <=> (2R)-2-Hydroxy-2-methylbutanenitrile + beta-D-Glucose (R10039, EC 3.2.1.21). Catalysed by beta-glucosidase: ADJ77_01630.
Linamarin => Acetone cyanohydrin. Linamarin + H2O <=> Acetone cyanohydrin + beta-D-Glucose (R10040, EC 3.2.1.21). Catalysed by beta-glucosidase: ADJ77_01630.
